fatty acid β-oxidation II (peroxisome)

Organism: Brassica oleracea var. capitata
Source: Boleracea_capitataCyc enzyme list, placed on PMN pathways by enzyme name (computationally predicted pathway/genome database)

Identifier: PWY-5136
Synonyms: fatty acid β-oxidation II (plants)
Pathway class: Fatty Acid Degradation
Part of: superpathway of glyoxylate cycle and fatty acid degradation
Linked pathways: a (2E)-2-enoyl-CoA -> fatty acid β-oxidation III (unsaturated, odd number); a 2,3,4-saturated (3S)-3-hydroxyacyl-CoA -> unsaturated, even numbered fatty acid β-oxidation
Evidence in the reference record: computational

Summary (from the reference record of this pathway):
The major site for fatty acid β-oxidation in animal cells is the mitochondrion. In plant cells, on the other side, the major sites are the peroxisome and glyoxysome (a specialized peroxisome found only in germinating seeds). The mitochondrion is also active, but is most likely reponsible only for degradation of branched-chain fatty acids. Another major difference lies in the structure of the enzymes. In animal mitochondria each enzyme of β-oxidation is a separate soluble protein. In contrast, plant peroxisomes and glyoxysomes contain multifunctional proteins (MFP) that catalyze multiple steps of the pathway. The main biochemical difference between the animal and bacterial β-oxidation pathway (see fatty acid β-oxidation I (generic)) and the plant peroxisomal counterpart lies in the first step, which converts an acyl-CoA to a (2E)-2-enoyl-CoA. In bacteria or animal mitochondria, this reaction is catalyzed by acyl-CoA dehydrogenase. The electrons removed by the oxidation pass through the respiratory chain to oxygen, generating water as the final product. In plant peroxisomes, this reaction is catalyzed by short-chain acyl-CoA oxidase. The electrons pass directly to oxygen and produce hydrogen peroxide, which is immediately cleaved by peroxisomal catalases. It is still debated whether fatty acids are activated to acyl-CoAs prior or after their transportation into peroxisomes. Two peroxisomal acyl-CoA synthetases have been recently identified and characterized from Arabidopsis thaliana [PMID 12366803]. Both enzymes are able to activate the full spectrum of fatty acids naturally found in the seed, and both genes are strongly induced during seed germination. These observations suggest that the two peroxisomal enzymes are involved in the fatty acid β-oxidation pathway.

Steps:
1. a 2,3,4-saturated fatty acid + coenzyme A + ATP => a 2,3,4-saturated fatty acyl CoA + diphosphate + AMP (EC 6.2.1; ACYLCOASYN-RXN)
   no enzyme is linked to this step in the database
2. a 2,3,4-saturated fatty acyl CoA + dioxygen => a (2E)-2-enoyl-CoA + hydrogen peroxide (EC 1.3.3.6; RXN-11026)
   enzyme: acyl-CoA oxidase, encoded by Bol009166, Bol024996, Bol015928, Bol039786, Bol041052, Bol041053, Bol041055, Bol045152
3. a (2E)-2-enoyl-CoA + H2O <=> a 2,3,4-saturated (3S)-3-hydroxyacyl-CoA (EC 4.2.1.17; ENOYL-COA-HYDRAT-RXN)
   enzyme: enoyl-CoA hydratase, encoded by Bol021118, Bol021115, Bol007628, Bol012272, Bol033562, Bol008128, Bol019615
4. a 2,3,4-saturated (3S)-3-hydroxyacyl-CoA + NAD+ <=> a 2,3,4-saturated 3-oxoacyl-CoA + NADH + H+ (EC 1.1.1.35; OHACYL-COA-DEHYDROG-RXN)
   enzyme: 3-hydroxyacyl-CoA dehydrogenase, encoded by Bol021118, Bol021115, Bol007628, Bol011136, Bol010474, Bol012272, Bol033562, Bol026113, Bol008128, Bol019615
5. a 2,3,4-saturated 3-oxoacyl-CoA + coenzyme A => a 2,3,4-saturated fatty acyl CoA + acetyl-CoA (EC 2.3.1.16; KETOACYLCOATHIOL-RXN)
   enzyme: Acetyl-CoA C-acyltransferase, encoded by Bol011570, Bol013513, Bol037954, Bol033074, Bol037024

Genes (23): Bol009166, Bol024996, Bol015928, Bol039786, Bol041052, Bol041053, Bol041055, Bol045152, Bol021118, Bol021115, Bol007628, Bol012272, Bol033562, Bol008128, Bol019615, Bol011136, Bol010474, Bol026113, Bol011570, Bol013513, Bol037954, Bol033074, Bol037024
